Fatty Acid Metabolism in Mycoplasma cloacale ATCC 35276
Subsystem of EMBL GEMs Mycoplasma cloacale ATCC 35276, a genome-scale metabolic model of Mycoplasma cloacale ATCC 35276. It holds 3 reactions.
The model file names no subsystems; reactions are grouped by the subsystem or pathway that their identifiers have in BiGG, VMH, KEGG or MetaCyc, so a group may be only a fragment of its pathway.

1. FAO10
   ATP + 9 CoA + 7 FAD + 8 H2O + 8 NAD+ + Octadecenoate (n-C18:1) → 9 Acetyl-CoA + AMP + 7 FADH2 + 8 H+ + 8 NADH + Diphosphate  (cytosol)

2. FAO11
   ATP + 8 CoA + 6 FAD + 7 H2O + Hexadecenoate (n-C16:1) + 7 NAD+ → 8 Acetyl-CoA + AMP + 6 FADH2 + 7 H+ + 7 NADH + Diphosphate  (cytosol)

3. Fatty acid oxidation (octadecanoate) (FAO3)
   ATP + 9 CoA + 8 FAD + 8 H2O + 8 NAD+ + Octadecanoate (n-C18:0) → 9 Acetyl-CoA + AMP + 8 FADH2 + 8 H+ + 8 NADH + Diphosphate  (cytosol)